Organism: Myroides albus. Proteins placed by automatic annotation (unreviewed entries).

Sub-pathway: FMN from riboflavin (ATP route)
Step 1 of 1: riboflavin kinase (EC 2.7.1.26); FAD synthase (EC 2.7.7.2). Genes: GJV76_01025 (A0A6I3LDW8)
  riboflavin + ATP = FMN + ADP + H(+) [RHEA:14357]
  FMN + ATP + H(+) = FAD + diphosphate [RHEA:17237]

Pathway: FMN biosynthesis (cofactor biosynthesis) in Myroides albus.
